# Thiamine metabolism - Thermoflavifilum sp.
KEGG pathway theo00730
Organism: Thermoflavifilum sp. (Prokaryotes > Bacteria > Bacteroidota > Thermoflavifilum)
Derived from the reference map by orthology, which does not show that the pathway is active here.
Class: Metabolism > Metabolism of cofactors and vitamins

[Reactions]
- Thiamin monophosphate => Thiamin diphosphate. ATP + Thiamin monophosphate <=> ADP + Thiamin diphosphate (R00617, EC 2.7.4.16). Catalysed by thiamine-monophosphate kinase: thiL (IMW88_03100).
- Thiamin monophosphate => Thiamine. Thiamin monophosphate + H2O <=> Thiamine + Orthophosphate (R02135, EC 3.1.3.100). Catalysed by ribosome biogenesis GTPase / thiamine phosphate phosphatase: rsgA (IMW88_05330).
- Thiamin diphosphate => Thiamin monophosphate. Thiamin diphosphate + H2O <=> Thiamin monophosphate + Orthophosphate (R00615, EC 3.6.1.-). Catalysed by ribosome biogenesis GTPase / thiamine phosphate phosphatase: rsgA.
- Thiamin diphosphate => Thiamin triphosphate. Thiamin diphosphate + ADP <=> Thiamin triphosphate + AMP (R11319, EC 2.7.4.3). Catalysed by adenylate kinase: IMW88_04685.
- D-Glyceraldehyde 3-phosphate + Pyruvate => 1-Deoxy-D-xylulose 5-phosphate. Pyruvate + D-Glyceraldehyde 3-phosphate <=> 1-Deoxy-D-xylulose 5-phosphate + CO2 (R05636, EC 2.2.1.7). Catalysed by 1-deoxy-D-xylulose-5-phosphate synthase: IMW88_06325.
- [Enzyme]-cysteine + L-Cysteine => [Enzyme]-S-sulfanylcysteine. [Enzyme]-cysteine + L-Cysteine <=> [Enzyme]-S-sulfanylcysteine + L-Alanine (R07460, EC 2.8.1.7). Catalysed by cysteine desulfurase: IMW88_00910, IMW88_02640.
